# Toluene degradation - Limnospira platensis
KEGG pathway arp00623
Organism: Limnospira platensis (Prokaryotes > Bacteria > Cyanobacteriota > Limnospira)
Derived from the reference map by orthology, which does not show that the pathway is active here.
Class: Metabolism > Xenobiotics biodegradation and metabolism

Reactions
* 3-Chloro-2-methyldienelactone => 3-Chloro-2-methylmaleylacetate. 3-Chloro-2-methyldienelactone + H2O <=> 3-Chloro-2-methylmaleylacetate (R09220, EC 3.1.1.45). Catalysed by carboxymethylenebutenolidase: NIES39_D01500.
* 2-Chloro-5-methyl-cis-dienelactone => 2-Chloro-5-methylmaleylacetate. 2-Chloro-5-methyl-cis-dienelactone + H2O <=> 2-Chloro-5-methylmaleylacetate (R09222, EC 3.1.1.45). Catalysed by carboxymethylenebutenolidase: NIES39_D01500.

Compounds on the reference map, across all species
Succinyl-CoA; 4-Hydroxybenzoate; Benzoate; 3,4-Dihydroxybenzoate; Benzaldehyde; Benzoyl-CoA; Benzyl alcohol; 3-Hydroxybenzoate; 4-Hydroxybenzaldehyde; Toluene; 3-Cresol; 4-Cresol; o-Cresol; 4-Sulfobenzoate; 2,3-Dihydroxytoluene; 3-Hydroxybenzaldehyde; 3-Hydroxybenzyl alcohol; 3-Methyl-cis,cis-hexadienedioate; 3-Methylmuconolactone; 4-Methylmuconolactone; Toluene-cis-dihydrodiol; Toluene-4-sulfonate; 4-Sulfobenzyl alcohol; 4-Sulfobenzaldehyde; 4-Methylcatechol; Benzylsuccinate; Benzylsuccinyl-CoA; E-Phenylitaconyl-CoA; (2S)-[(R)-Hydroxy(phenyl)methyl]succinyl-CoA; (S)-2-Benzoylsuccinyl-CoA; 2,4-Dimethylphenol; 2,4-Dichlorotoluene; 4,6-Dichloro-3-methyl-cis-1,2-dihydroxycyclohexa-3,5-diene; 4,6-Dichloro-3-methylcatechol; 3,5-Dichloro-2-methylmuconate; 2-Chloro-5-methyl-cis-dienelactone; 2-Chloro-5-methylmaleylacetate; 5-Methylmaleylacetate; 2-Methyl-3-oxoadipate; 3,5-Dichloro-2-methylmuconolactone; 3-Chloro-2-methyldienelactone; 3-Chloro-2-methylmaleylacetate; 4-Methyl-3-oxoadipate-enol-lactone; 4-Methyl-3-oxoadipate; 4-Hydroxy-3-methylbenzaldehyde; 4-Hydroxy-3-methylbenzoate; 4-Hydroxyisophthalate

Related pathways
* Benzoate degradation
